L-serine biosynthesis in Oceanobacillus sojae

Class: Amino-acid biosynthesis. Proteins placed by automatic annotation (unreviewed entries).

Sub-pathway: L-serine from 3-phospho-D-glycerate
Step 1 of 3: phosphoglycerate dehydrogenase (EC 1.1.1.95); 2-oxoglutarate reductase (EC 1.1.1.399). Genes: serA_2 (OSO01_23750, A0A511ZJM5)
  (2R)-3-phosphoglycerate + NAD(+) = 3-phosphooxypyruvate + NADH + H(+) [RHEA:12641]
  (R)-2-hydroxyglutarate + NAD(+) = 2-oxoglutarate + NADH + H(+) [RHEA:49612]
